Polypeptide chain elongation in Pseudochrobactrum saccharolyticum

Class: Protein biosynthesis. Proteins placed by automatic annotation (unreviewed entries).

Other members. Genes: efp (HNQ68_003014, A0A7W8AL82)
